# Myo15a
Organism: Mus musculus (translated from human by orthology)
Identifier: Q9QZZ4
Protein name: Unconventional myosin-XV

Regulation collected from pathway and interaction resources:
1. Espn activates Myo15a [SPIKE; PMID 16206170]
2. Ar (Androgen receptor) regulates transcription of Myo15a [HTRIdb; PMID 20610535]
3. Binding partners, no direction known: Eps8 [HPRD, SPIKE; PMID 16169070]; Usp13 [HPRD, SPIKE; PMID 16169070]